Organism: Chenopodium quinoa
Source: MapMan bin assignment (MapMan store resource 546)

Clade-I delta-8 desaturase (2):
aur62004421-ra, aur62022627-ra

MapMan bin: Lipid metabolism > sphingolipid metabolism > sphingolipid desaturation
Identifier: 5.4.2
Parent bin: Lipid metabolism > sphingolipid metabolism
Child terms with annotated genes: Lipid metabolism > sphingolipid metabolism > sphingolipid desaturation > clade-I delta-8 sphingolipid desaturase (SLD) (2)
